Organism: Leptospira sarikeiensis. Proteins placed by automatic annotation (unreviewed entries).

Sub-pathway: chorismate from D-erythrose 4-phosphate and phosphoenolpyruvate
Step 2 of 7: 3-dehydroquinate synthase (EC 4.2.3.4). Genes: aroB (EHQ64_01480, A0A4R9KET1)
  7-phospho-2-dehydro-3-deoxy-D-arabino-heptonate = 3-dehydroquinate + phosphate [RHEA:21968]
Step 4 of 7: shikimate dehydrogenase (NADP(+)) (EC 1.1.1.25). Genes: aroE (EHQ64_06565, A0A4R9KCQ3)
  shikimate + NADP(+) = 3-dehydroshikimate + NADPH + H(+) [RHEA:17737]
Step 5 of 7: shikimate kinase (EC 2.7.1.71). Genes: aroK (EHQ64_17410, A0A4R9K118)
  shikimate + ATP = 3-phosphoshikimate + ADP + H(+) [RHEA:13121]
Step 6 of 7: 3-phosphoshikimate 1-carboxyvinyltransferase (EC 2.5.1.19). Genes: aroA (EHQ64_01535, A0A4V3JSF9)
  3-phosphoshikimate + phosphoenolpyruvate = 5-O-(1-carboxyvinyl)-3-phosphoshikimate + phosphate [RHEA:21256]
Step 7 of 7: chorismate synthase (EC 4.2.3.5). Genes: aroC (EHQ64_08125, A0A4R9K8D9)
  5-O-(1-carboxyvinyl)-3-phosphoshikimate = chorismate + phosphate [RHEA:21020]

Pathway: chorismate biosynthesis (metabolic intermediate biosynthesis) in Leptospira sarikeiensis.
